Subunit: KLHL11
Organism: Homo sapiens

Predicted complexes listed under this subunit:
SOFU1, KLHL11 [hu.MAP3]
KIAA0930, KLHL11 [hu.MAP]
SOFU1, KLHL11, ACSL6 [hu.MAP3]
SOFU1, KLHL11, GASK1A [hu.MAP3]
KIAA0930, KLHL11, SNCAIP [hu.MAP3]
CPE, SOFU1, KLHL11, GASK1A [hu.MAP3]
SOFU1, KLHL11, GASK1A, ACSL6 [hu.MAP3]
CPE, SOFU1, KLHL11, GASK1A, ACSL6 [hu.MAP3]